Organism: Arabidopsis thaliana
Source: PlantRegMap

Targets with a motif in open or footprinted chromatin (135):
AT1G52720 ALDH2C4 AT1G03730 AT5G64870 AT4G37550 EDF3 AT2G44304 AT2G45590 AT5G47300 AT1G66345 AT4G25433 AT1G15420 ERD5 SOS5 emb1579 AT1G29880 AT1G80000 AT4G38560 AT5G56240 AT3G53380 ACX1 AT2G16790 AT5G10770 CYP86A4 NAS1
KCS16 AT2G28130 ISA1 AT2G24650 AT3G04000 NPC1 AT2G44300 ESP1 RTFL21 AT2G24800 AT1G61750 AT3G15300 GK-1 AT4G38552 AT4G37850 APL3 AT3G62988 AT2G21670 GAUT1 AT1G61050 UBP14 AT3G20280 AT1G62290 AT2G15830 AT2G25200
AT1G20180 IQD5 AT5G67350 CLC-A AT1G75295 ABCC8 GBF1 MSI2 AT4G30410 OFP11 RWA4 AT1G72140 CYP96A2 AT1G11370 VTC2 GLR2.4 AT1G20170 AT2G47200 NAC014 AT4G21630 TBL25 TBL16 AT5G62720 AT3G44700 PLS
AT3G22250 PIF7 AT1G10657 AT2G16800 AT1G55690 AT4G24760 AT1G20070 MIR867 TIM9 Fh5 AT1G66360 SFP2 AT1G75070 TUB5 XTH6 AT1G70420 AT1G33760 AT5G01890 AT5G50360 ERF6 AT1G32710 AT5G47290 CYP72C1 AT5G56790 AT1G76220
AT1G67540 STR18 AT1G76610 AT3G63240 AT3G20395 AT1G29100 AT5G50361 MYB37 AT3G11964 AT3G27025 CCR1 AT5G60966 TLP2 AT1G22030 RLM1 WOX2 AT1G12070 EMB2743 AT4G32470 AT1G29290 PPC2 ATML1 AT4G36700 AT2G34185 RAD23D
AT3G52330 AT5G62800 ALDH11A3 PRA1.H AT1G66820 EXO70C2 AT5G39080 URE ECT11 AT3G26100

Regulon: FUS3 targets
Transcription factor gene: AT3G26790
